Organism: Malus domestica
Source: MapMan bin assignment (PLAZA 5.0)

Genes assigned to this bin (2):
- MD00G1214500
- MD07G1035100

MapMan bin: RNA processing > RNA 3'-end processing > snRNA maturation > DSP snRNA processing complex > component DSP4
Identifier: 16.3.2.1.4
Parent bin: RNA processing > RNA 3'-end processing > snRNA maturation > DSP snRNA processing complex
